One subsystem of 1206741.4 (emmamglass/ProbioticsAndWomensHealth), a genome-scale metabolic model of Nocardia concava NBRC 100430: 14 reactions and 21 genes.
The model file names no subsystems; reactions are grouped by the subsystem or pathway that their identifiers have in BiGG, VMH, KEGG or MetaCyc, so a group may be only a fragment of its pathway.
The model names genes by KEGG entries, such as noz:DMB37_33400. These are probably homologs, not this organism's own genes.

- R-S-Glutathione + H2O ⇌ R-S-Cysteinylglycine + L-Glutamate in the cytosol. (5-Glutamyl)-peptide:amino-acid 5-glutamyltransferase (EC 2.3.2.2), encoded by noz:DMB37_33400 or amd:AMED_0106 or nsr:NS506_04142.
- ATP + L-Glutamate + L-Cysteine → gamma-Glutamylcysteine + ADP + Phosphate + H+ in the cytosol. Gamma-Glutamylcysteine Synthetase (EC 6.3.2.2), encoded by pfla:Pflav_054300 or fal:FRAAL4489 or nsr:NS506_00297 or nsr:NS506_05517 or nsr:NS506_01658 or req:REQ_04660 or fre:Franean1_2292.
- gamma-Glutamylcysteine → 5-Oxoproline + L-Cysteine in the cytosol. (5-L-Glutamyl)-L-amino-acid 5-glutamyltransferase (cyclizing) (EC 2.3.2.4), encoded by mvu:Metvu_1295.
- H2O + Cys-Gly ⇌ Glycine + L-Cysteine in the cytosol. L-cysteinylglycine dipeptidase (EC 3.4.11.1, 3.4.11.2, 3.4.11.23), encoded by msd:MYSTI_00649 or nsr:NS506_06936 or spib:G8759_11630 or nsr:NS506_03168.
- H2O + R-S-Cysteinylglycine ⇌ R-S-Alanine + Glycine in the cytosol. Cytosol Aminopeptidase (EC 3.4.11.1, 3.4.11.2, 3.4.11.23), encoded by msd:MYSTI_00649 or nsr:NS506_06936 or spib:G8759_11630 or nsr:NS506_03168.
- (5-L-Glutamyl)-L-amino acid ⇌ 5-Oxoproline + L-Amino acid in the cytosol. (5-L-Glutamyl)-L-amino-acid 5-glutamyltransferase (cyclizing) (EC 2.3.2.4), encoded by mvu:Metvu_1295.
- L-Amino acid + GSH ⇌ (5-L-Glutamyl)-L-amino acid + Cys-Gly in the cytosol. Glutathione:L-Amino-Acid 5-Glutamyltransferase (EC 2.3.2.2), encoded by noz:DMB37_33400 or amd:AMED_0106 or nsr:NS506_04142.
- H2O + GSH ⇌ L-Glutamate + Cys-Gly in the cytosol. Glutathione Gamma-Glutamylaminopeptidase (EC 2.3.2.2, 3.4.19.13), encoded by noz:DMB37_33400 or amd:AMED_0106 or nsr:NS506_04142.
- NADP + Isocitrate → NADPH + CO2 + 2-Oxoglutarate in the cytosol. Isocitrate Dehydrogenase (Nadp+) (EC 1.1.1.42), encoded by nsr:NS506_07396.
- S-Adenosylmethioninamine + Cadaverine ⇌ Aminopropylcadaverine + H+ + 5-Methylthioadenosine in the cytosol. S-adenosylmethioninamine:cadaverine 3-aminopropyltransferase (EC 2.5.1.16), encoded by pib:BBD41_26805.
- H2O2 + 2 GSH → 2 H2O + Oxidized glutathione in the cytosol. GLUTATHIONE PEROXIDASE 6 (EC 1.11.1.9), encoded by tmo:TMO_0404 or nsr:NS506_00433.
- NADPH + H+ + Oxidized glutathione ⇌ NADP + 2 GSH in the cytosol. Glutathione Reductase (Nadph) (EC 1.6.4.2, 1.8.1.7), encoded by mzh:Mzhil_1631.
- Spermidine + ATP + GSH → Glutathionylspermidine + ADP + Phosphate + H+ in the cytosol. gamma-L-Glutamyl-L-cysteinyl-glycine:spermidine ligase (ADP-forming) (EC 6.3.1.8, 6.3.1.9), encoded by hav:AT03_19415.
- H2O + Glutathionylspermidine ⇌ GSH + Spermidine in the cytosol. gamma-L-Glutamyl-L-cysteinyl-glycine:spermidine amidase (EC 3.5.1.-, 3.5.1.78), encoded by hav:AT03_19415.

Subsystem: Glutathione metabolism